RNA processing > ribonuclease activities > RNA-dependent RNase P complex > component POP1
Dioscorea dumetorum, MapMan bin assignment (PLAZA 5.0)

Identifier: 16.6.3.1
Parent bin: RNA processing > ribonuclease activities > RNA-dependent RNase P complex

Genes assigned to this bin (3):
- DDU444G0165
- DDU423G0007
- DDU272G0352
